# RNA processing > organelle machinery > pre-RNA splicing > plastidial RNA splicing > CFM-type splicing factor families > splicing factor (CFM2)

Organism: Zea mays
Source: MapMan bin assignment (MapMan store resource 537)

Genes assigned to this bin (2):
- LOC100126359 (CFM family member 2)
- LOC109939195 (CRM-domain containing factor CFM2, chloroplastic)

Identifier: 16.6.1.1.1.3
Parent bin: RNA processing > organelle machinery > pre-RNA splicing > plastidial RNA splicing > CFM-type splicing factor families
